# Acarbose and validamycin biosynthesis - Ectothiorhodospira sp. BSL-9
KEGG pathway ebs00525
Organism: Ectothiorhodospira sp. BSL-9 (Prokaryotes > Bacteria > other Gammaproteobacteria > Ectothiorhodospira)
Projected from a reference pathway through KEGG orthologs, so not all of it need apply to this organism.
Class: Metabolism > Biosynthesis of other secondary metabolites

[Reactions]
- D-Glucose 1-phosphate => dTDP-glucose. dTTP + D-Glucose 1-phosphate <=> Diphosphate + dTDP-glucose (R02328, EC 2.7.7.24). Catalysed by glucose-1-phosphate thymidylyltransferase: ECTOBSL9_2205.
- dTDP-glucose => dTDP-4-oxo-6-deoxy-D-glucose. dTDP-glucose <=> dTDP-4-oxo-6-deoxy-D-glucose + H2O (R06513, EC 4.2.1.46). Catalysed by dTDP-glucose 4,6-dehydratase: ECTOBSL9_2196, ECTOBSL9_2203.

[Compounds on the reference map, across all species]
D-Glucose 1-phosphate; dTDP-glucose; dTDP-4-amino-4,6-dideoxy-D-glucose; Acarbose; dTDP-4-oxo-6-deoxy-D-glucose; Validamycin A; 2-epi-5-epi-Valiolone; 2-epi-5-epi-Valiolone 7-phosphate; 5-epi-Valiolone 7-phosphate; 5-epi-Valiolone; 2-Keto-5-epi-valiolone; Valienone; Valienone 7-phosphate; Salbostatin; Cetoniacytone A; Validoxylamine A; alpha-D-Sedoheptulopyranose 7-phosphate; Acarbose 7IV-phosphate; 5-epi-Valiolol 7-phosphate; 1-epi-Valienol 7-phosphate; 1,7-Diphospho-1-epi-valienol; NDP-1-epi-valienol 7-phosphate; dTDP-acarviose-7-phosphate; 1-epi-Valienol 1-phosphate; NDP-1-epi-valienol; Salbostatin 6'-phosphate; Validamine 7-phosphate; Validone 7-phosphate; Validoxylamine A 7'-phosphate; 2-Amino-5-epi-valiolone; 2-Aminovalienone; Cetoniacytone B; Validamycin B; Valienol 1-phosphate; GDP-valienol; Valienol 7-phosphate

[Related pathways]
- Pentose phosphate pathway; Amino sugar and nucleotide sugar metabolism
